Cell cycle - yeast - Sporisorium graminicola
KEGG pathway sgra04111
Organism: Sporisorium graminicola (Eukaryotes > Fungi > Basidiomycetes > Ustilaginomycetes)
Derived from the reference map by orthology, which does not show that the pathway is active here.
Class: Cellular Processes > Cell growth and death

Interactions and regulation (reference wiring, genes placed by orthology)
- Key: -> activation, -| inhibition, => induced expression, =| repressed expression, --- binding, -+- dissociation, ..> indirect effect, -/- lost interaction, ... state change.
- EX895_003100 [TTK] -> EX895_005711 [MAD1] (phosphorylation)
- EX895_005711 [MAD1] -+- the complex of EX895_001484 [MAD2] + EX895_004441 [CDC20]
- the complex of EX895_001484 [MAD2] + EX895_004441 [CDC20] -> the complex of EX895_001484 [MAD2] + EX895_004441 [CDC20] + EX895_001488 [BUB3]
- the complex of EX895_001484 [MAD2] + EX895_004441 [CDC20] + EX895_001488 [BUB3] -| the complex of EX895_001495 [APC6] group (EX895_001495 [APC6], EX895_000877 [APC8], EX895_000910 [APC10], EX895_003361 [APC11]) + EX895_004441 [CDC20]
- the complex of EX895_001495 [APC6] group + EX895_004441 [CDC20] -| EX895_001354 [CDH1] (ubiquitination)
- EX895_001488 [BUB3] -> EX895_004441 [CDC20] (phosphorylation)
- EX895_001488 [BUB3] -> the complex of EX895_001484 [MAD2] + EX895_004441 [CDC20] + EX895_001488 [BUB3]
- EX895_003045 [CDC28] ..> the complex of EX895_004469 [PHO85] + EX895_005360 [PCL1]
- EX895_005870 [CKS1] --- EX895_003045 [CDC28]
- EX895_005921 [ESP1] -| the complex of EX895_002342 [SMC3] + EX895_005901 [SMC1] + EX895_005243 [SCC1] + EX895_003398 [STAG1_2]
- EX895_000784 [BUB2] -| EX895_001451 [TEM1]
- EX895_001820 [PHO81] -| EX895_004469 [PHO85]
- EX895_001820 [PHO81] is linked to Orthophosphate (relation type not given)
- EX895_002785 [CDC45] --- EX895_002608 [MCM5] group (EX895_002608 [MCM5], EX895_004175 [MCM7], EX895_004440 [MCM4], EX895_004237 [MCM2], EX895_004474 [MCM3])
- the complex of EX895_000618 [DBF4] + EX895_001707 [CDC7] -> EX895_002608 [MCM5] group (phosphorylation)
- EX895_003568 [ORC1]/EX895_000961 [ORC4]/EX895_006011 [ORC5] --- EX895_002608 [MCM5] group
- the complex of EX895_001495 [APC6] group + EX895_001354 [CDH1] -| EX895_001190 [CLB2]/EX895_005245 [CLB2] (ubiquitination)

Genes
- EX895_003045: hypothetical protein [K04563; EC 2.7.11.22]
- EX895_003679: hypothetical protein [K06647]
- EX895_003568: hypothetical protein [K02603]
- EX895_000961: hypothetical protein [K02606]
- EX895_006011: hypothetical protein [K02607]
- EX895_004237: hypothetical protein [K02540; EC 5.6.2.3]
- EX895_004474: hypothetical protein [K02541; EC 5.6.2.3]
- EX895_004440: hypothetical protein [K02212; EC 5.6.2.3]
- EX895_002608: hypothetical protein [K02209; EC 5.6.2.3]
- EX895_004175: hypothetical protein [K02210; EC 5.6.2.3]
- EX895_001707: hypothetical protein [K02214; EC 2.7.11.1]
- EX895_000618: hypothetical protein [K02309]
- EX895_002785: hypothetical protein [K06628]
- EX895_004921: hypothetical protein [K04371; EC 2.7.11.24]
- EX895_005556: hypothetical protein [K04371; EC 2.7.11.24]
- EX895_001495: hypothetical protein [K03353]
- EX895_000877: hypothetical protein [K03355]
- EX895_000910: hypothetical protein [K03357]
- EX895_003361: hypothetical protein [K03358]
- EX895_004441: hypothetical protein [K03363]
- EX895_002181: hypothetical protein [K03094]
- EX895_006135: hypothetical protein [K03347]
- EX895_002756: hypothetical protein [K03868; EC 2.3.2.32]
- EX895_001947: hypothetical protein [K03360]
- EX895_005360: hypothetical protein [K06656]
- EX895_004469: hypothetical protein [K06655; EC 2.7.11.22]
- EX895_001820: hypothetical protein [K06653]
- EX895_003100: hypothetical protein [K08866; EC 2.7.12.1]
- EX895_005711: hypothetical protein [K06679]
- EX895_001484: hypothetical protein [K02537]
- EX895_001488: hypothetical protein [K02180]
- EX895_004605: hypothetical protein [K02307]
- EX895_006462: hypothetical protein [K02216; EC 2.7.11.1]
- EX895_005921: hypothetical protein [K02365; EC 3.4.22.49]
- EX895_003106: hypothetical protein [K04354]
- EX895_001393: hypothetical protein [K04382; EC 3.1.3.16]
- EX895_005612: hypothetical protein [K03456]
- EX895_000784: hypothetical protein [K02179]
- EX895_001451: hypothetical protein [K06682]
- EX895_006421: hypothetical protein [K06684; EC 2.7.11.-]
- EX895_001686: hypothetical protein [K06685]
- EX895_002311: hypothetical protein [K06685]
- EX895_001354: hypothetical protein [K03364]
- EX895_001190: hypothetical protein [K23469]
- EX895_005245: hypothetical protein [K23469]
- EX895_005870: hypothetical protein [K02219]
- EX895_000319: hypothetical protein [K10259]
- EX895_006085: hypothetical protein [K02516; EC 2.1.1.320]
- EX895_004396: hypothetical protein [K06662]
- EX895_002861: hypothetical protein [K06665]
- EX895_005531: hypothetical protein [K06666]
- EX895_005901: hypothetical protein [K06636]
- EX895_002342: hypothetical protein [K06669]
- EX895_005243: hypothetical protein [K06670]
- EX895_003398: hypothetical protein [K06671]
- EX895_002720: hypothetical protein [K06672]
- EX895_003228: hypothetical protein [K06674]
- EX895_005800: hypothetical protein [K06675]
- EX895_001422: hypothetical protein [K06676]
- EX895_005201: hypothetical protein [K06677]
- EX895_000688: hypothetical protein [K06678]
